XMP biosynthesis via salvage pathway in Ectopseudomonas toyotomiensis

Class: Purine metabolism. Proteins placed by automatic annotation (unreviewed entries).

Sub-pathway: XMP from xanthine
Step 1 of 1: xanthine phosphoribosyltransferase (EC 2.4.2.22). Genes: xpt (SAMN05216177_1059, A0A1I5T6B4)
  XMP + diphosphate = xanthine + 5-phospho-alpha-D-ribose 1-diphosphate [RHEA:10800]
